Phospholipid metabolism in Peptidiphaga gingivicola

Class: Lipid metabolism. Proteins placed by automatic annotation (unreviewed entries).

Other members. Genes: A4H34_09510 (A0A179B1Z7)
